EMBL GEMs Lentibacillus persicus DSM 22530: Membrane Metabolism
Organism: Lentibacillus persicus DSM 22530
9 reactions and 1 gene.
The model file names no subsystems; reactions are grouped by the subsystem or pathway that their identifiers have in BiGG, VMH, KEGG or MetaCyc, so a group may be only a fragment of its pathway.

1. FASm220
   3 H+ + (S)-Methylmalonyl-CoA + 2 NADPH + Arachidic acid => CO2 + CoA + H2O + 2 NADP+ + Methyl behenic acid  (cytosol)
   Genes: WP_090082717.1

2. FASm240
   3 H+ + (S)-Methylmalonyl-CoA + 2 NADPH + Methyl behenic acid => CO2 + CoA + H2O + 2 NADP+ + Dimethyl lignoceric acid  (cytosol)
   Genes: WP_090082717.1

3. FASm260
   3 H+ + (S)-Methylmalonyl-CoA + 2 NADPH + Dimethyl lignoceric acid => CO2 + CoA + H2O + 2 NADP+ + Tri-methyl hexacosanoate  (cytosol)
   Genes: WP_090082717.1

4. FASm280
   3 H+ + (S)-Methylmalonyl-CoA + 2 NADPH + Tri-methyl hexacosanoate => CO2 + CoA + H2O + 2 NADP+ + Tetra-methyl octacosanoate  (cytosol)
   Genes: WP_090082717.1

5. PDIMAS
   2 H+ + 2 Tetra-methyl octacosanoate + Phthiocerol A => 2 H2O + Phthiocerol dimycocerosate A (Mtb)  (cytosol)

6. PREPTHS
   14 H+ + 2 Malonyl-CoA + 2 (S)-Methylmalonyl-CoA + 10 NADPH + Eicosanoyl-ACP (n-C20:0) => 2 CO2 + 4 CoA + 5 H2O + 10 NADP+ + Phthiocerol precursor bound ACP  (cytosol)

7. PREPHACPH
   H2O + Phthiocerol precursor bound ACP => Acyl carrier protein + H+ + Phthiocerol precursor  (cytosol)

8. PHTHDLS
   H+ + Phthiocerol precursor => CO2 + Phthiodolone  (cytosol)

9. PHTHS
   S-Adenosyl-L-methionine + NADPH + Phthiodolone => S-Adenosyl-L-homocysteine + NADP+ + Phthiocerol A  (cytosol)